Organism: Brassica oleracea
Source: MapMan bin assignment (PLAZA 5.0)

Genes assigned to this bin (2):
- BolC5t30005H
- BolC9t55917H

MapMan bin: Solute transport > carrier-mediated transport > CPA superfamily > CPA-1 family > proton:lithium/sodium cation antiporter (SOS1)
Identifier: 24.2.8.1.2
Parent bin: Solute transport > carrier-mediated transport > CPA superfamily > CPA-1 family
